CTP biosynthesis via salvage pathway in Hypsibius exemplaris

Class: Pyrimidine metabolism. Proteins placed by automatic annotation (unreviewed entries).

Sub-pathway: CTP from cytidine
Step 1 of 3: uridine/cytidine kinase (EC 2.7.1.48). Genes: BV898_00123 (A0A1W0XEU6)
  cytidine + ATP = CMP + ADP + H(+) [RHEA:24674]
  uridine + ATP = UMP + ADP + H(+) [RHEA:16825]
